Organism: Cucumis sativus
Source: MapMan bin assignment (MapMan store resource 536)

Genes assigned to this bin (9):
csav3_4g032900, csav3_1g032970, csav3_7g022790, csav3_5g014150, csav3_4g032840, csav3_4g032890, csav3_4g032880, csav3_4g008280, csav3_6g037920

MapMan bin: Protein modification > phosphorylation > TKL protein kinase superfamily > LRR-VIII protein kinase families > protein kinase (LRR-VIII-2)
Identifier: 18.4.1.8.2
Parent bin: Protein modification > phosphorylation > TKL protein kinase superfamily > LRR-VIII protein kinase families
